Organism: Neptunomonas concharum. Proteins placed by automatic annotation (unreviewed entries).

Sub-pathway: glycine from L-threonine
Step 1 of 2: L-threonine 3-dehydrogenase (EC 1.1.1.103). Genes: tdh (F0U83_15435, A0A5P1RFF5)
  L-threonine + NAD(+) = (2S)-2-amino-3-oxobutanoate + NADH + H(+) [RHEA:13161]
Step 2 of 2: glycine C-acetyltransferase (EC 2.3.1.29). Genes: kbl (F0U83_15440, A0A5P1RFH1)
  glycine + acetyl-CoA = (2S)-2-amino-3-oxobutanoate + CoA [RHEA:20736]

Pathway: L-threonine degradation via oxydo-reductase pathway (amino-acid degradation) in Neptunomonas concharum.
